MapMan bin: RNA processing > pre-mRNA splicing > U2-type-intron-specific major spliceosome > U1 small nuclear ribonucleoprotein particle (snRNP) > accessory protein activities > pre-mRNA-processing protein (PRP39)
Species: Erigeron canadensis
Database: MapMan bin assignment (PLAZA 5.0)
Identifier: 16.2.1.1.5.3
Parent bin: RNA processing > pre-mRNA splicing > U2-type-intron-specific major spliceosome > U1 small nuclear ribonucleoprotein particle (snRNP) > accessory protein activities

Genes assigned to this bin (2):
- ECA236G5049
- ECA248G1198
